Purine metabolism - Pantoea eucalypti
KEGG pathway pey00230
Organism: Pantoea eucalypti (Prokaryotes > Bacteria > Enterobacteria > Pantoea)
Projected from a reference pathway through KEGG orthologs, so not all of it need apply to this organism.
Class: Metabolism > Nucleotide metabolism

De novo purine biosynthesis, PRPP + glutamine => IMP (module M00048, complete in this genome)
1) 5-Phospho-alpha-D-ribose 1-diphosphate + L-Glutamine => 5-Phosphoribosylamine. 5-Phosphoribosylamine + Diphosphate + L-Glutamate <=> L-Glutamine + 5-Phospho-alpha-D-ribose 1-diphosphate + H2O (R01072, EC 2.4.2.14). Catalysed by amidophosphoribosyltransferase: purF (EE896_06090).
2) 5-Phosphoribosylamine => 5'-Phosphoribosylglycinamide. ATP + 5-Phosphoribosylamine + Glycine <=> ADP + Orthophosphate + 5'-Phosphoribosylglycinamide (R04144, EC 6.3.4.13). Catalysed by phosphoribosylamine---glycine ligase: purD (EE896_17925).
3) 5'-Phosphoribosylglycinamide => 5'-Phosphoribosyl-N-formylglycinamide. 10-Formyltetrahydrofolate + 5'-Phosphoribosylglycinamide <=> Tetrahydrofolate + 5'-Phosphoribosyl-N-formylglycinamide (R04325, EC 2.1.2.2). Catalysed by phosphoribosylglycinamide formyltransferase 1: purN (EE896_05195). Alternatively: Formate + ATP + 5'-Phosphoribosylglycinamide <=> ADP + Orthophosphate + 5'-Phosphoribosyl-N-formylglycinamide (R06974, EC 6.3.1.21). Catalysed by phosphoribosylglycinamide formyltransferase 2: purT (EE896_08210).
4) 5'-Phosphoribosyl-N-formylglycinamide => 2-(Formamido)-N1-(5'-phosphoribosyl)acetamidine. ATP + 5'-Phosphoribosyl-N-formylglycinamide + L-Glutamine + H2O <=> ADP + Orthophosphate + 2-(Formamido)-N1-(5'-phosphoribosyl)acetamidine + L-Glutamate (R04463, EC 6.3.5.3). Catalysed by phosphoribosylformylglycinamidine synthase: purL (EE896_04945).
5) 2-(Formamido)-N1-(5'-phosphoribosyl)acetamidine => Aminoimidazole ribotide. ATP + 2-(Formamido)-N1-(5'-phosphoribosyl)acetamidine <=> ADP + Orthophosphate + Aminoimidazole ribotide (R04208, EC 6.3.3.1). Catalysed by phosphoribosylformylglycinamidine cyclo-ligase: purM (EE896_05200).
6) Aminoimidazole ribotide => 5-Carboxyamino-1-(5-phospho-D-ribosyl)imidazole. ATP + Aminoimidazole ribotide + HCO3- <=> ADP + Orthophosphate + 5-Carboxyamino-1-(5-phospho-D-ribosyl)imidazole (R07404, EC 6.3.4.18). Catalysed by 5-(carboxyamino)imidazole ribonucleotide synthase: purK (EE896_14415).
7) 5-Carboxyamino-1-(5-phospho-D-ribosyl)imidazole <=> 1-(5-Phospho-D-ribosyl)-5-amino-4-imidazolecarboxylate (R07405, EC 5.4.99.18). Catalysed by 5-(carboxyamino)imidazole ribonucleotide mutase: purE (EE896_14410).
8) 1-(5-Phospho-D-ribosyl)-5-amino-4-imidazolecarboxylate <=> 1-(5'-Phosphoribosyl)-5-amino-4-(N-succinocarboxamide)-imidazole. ATP + 1-(5-Phospho-D-ribosyl)-5-amino-4-imidazolecarboxylate + L-Aspartate <=> ADP + Orthophosphate + 1-(5'-Phosphoribosyl)-5-amino-4-(N-succinocarboxamide)-imidazole (R04591, EC 6.3.2.6). Catalysed by phosphoribosylaminoimidazole-succinocarboxamide synthase: purC (EE896_05295).
9) 1-(5'-Phosphoribosyl)-5-amino-4-(N-succinocarboxamide)-imidazole <=> 1-(5'-Phosphoribosyl)-5-amino-4-imidazolecarboxamide. 1-(5'-Phosphoribosyl)-5-amino-4-(N-succinocarboxamide)-imidazole <=> Fumarate + 1-(5'-Phosphoribosyl)-5-amino-4-imidazolecarboxamide (R04559, EC 4.3.2.2). Catalysed by adenylosuccinate lyase: purB (EE896_11960).
10) 1-(5'-Phosphoribosyl)-5-amino-4-imidazolecarboxamide => 1-(5'-Phosphoribosyl)-5-formamido-4-imidazolecarboxamide. 10-Formyltetrahydrofolate + 1-(5'-Phosphoribosyl)-5-amino-4-imidazolecarboxamide <=> Tetrahydrofolate + 1-(5'-Phosphoribosyl)-5-formamido-4-imidazolecarboxamide (R04560, EC 2.1.2.3). Catalysed by phosphoribosylaminoimidazolecarboxamide formyltransferase / IMP cyclohydrolase: purH (EE896_17920).
11) 1-(5'-Phosphoribosyl)-5-formamido-4-imidazolecarboxamide <=> IMP. IMP + H2O <=> 1-(5'-Phosphoribosyl)-5-formamido-4-imidazolecarboxamide (R01127, EC 3.5.4.10). Catalysed by phosphoribosylaminoimidazolecarboxamide formyltransferase / IMP cyclohydrolase: purH.

Adenine ribonucleotide degradation, AMP => Urate (module M00958, complete in this genome)
1) AMP => IMP. Reaction R00181. No gene is listed for this step.
2) IMP => Inosine. IMP + H2O <=> Inosine + Orthophosphate (R01126, EC 3.1.3.5, 3.1.3.-). Catalysed by 5'-nucleotidase: EE896_13955; 5'/3'-nucleotidase: surE (EE896_04305); 5'-nucleotidase / UDP-sugar diphosphatase: ushA (EE896_14485); GMP/IMP 5'-nucleotidase: EE896_01850.
3) From the substrate of step 1: AMP => Adenosine. AMP + H2O <=> Adenosine + Orthophosphate (R00183, EC 3.1.3.5). Catalysed by 5'-nucleotidase: EE896_13955; 5'/3'-nucleotidase: surE; 5'-nucleotidase / UDP-sugar diphosphatase: ushA.
4) Adenosine => Inosine. Adenosine + H2O <=> Inosine + Ammonia (R01560, EC 3.5.4.4). Catalysed by adenosine deaminase: EE896_10070; purine-nucleoside/S-methyl-5'-thioadenosine phosphorylase / adenosine deaminase: EE896_02965, pgeF (EE896_04515).
5) Inosine <=> Hypoxanthine. Inosine + Orthophosphate <=> Hypoxanthine + alpha-D-Ribose 1-phosphate (R01863, EC 2.4.2.1). Catalysed by purine-nucleoside phosphorylase: deoD (EE896_03505); purine-nucleoside/S-methyl-5'-thioadenosine phosphorylase / adenosine deaminase: EE896_02965, pgeF; purine/pyrimidine-nucleoside phosphorylase: ppnP (EE896_14980).
6) Hypoxanthine => Xanthine. Hypoxanthine + NAD+ + H2O <=> Xanthine + NADH + H+ (R01768, EC 1.17.1.4). Catalysed by xanthine dehydrogenase YagR molybdenum-binding subunit: EE896_19185; xanthine dehydrogenase YagS FAD-binding subunit: EE896_19190; xanthine dehydrogenase small subunit: xdhA (EE896_09515); xanthine dehydrogenase large subunit: xdhB (EE896_09520); xanthine dehydrogenase YagT iron-sulfur-binding subunit: EE896_19195.
7) Xanthine => Urate. Xanthine + NAD+ + H2O <=> Urate + NADH + H+ (R02103, EC 1.17.1.4). Catalysed by xanthine dehydrogenase YagR molybdenum-binding subunit: EE896_19185; xanthine dehydrogenase YagS FAD-binding subunit: EE896_19190; xanthine dehydrogenase small subunit: xdhA; xanthine dehydrogenase large subunit: xdhB; xanthine dehydrogenase YagT iron-sulfur-binding subunit: EE896_19195.

Guanine ribonucleotide biosynthesis, IMP => GDP,GTP (module M00050, complete in this genome)
1) IMP => Xanthosine 5'-phosphate. IMP + NAD+ + H2O <=> Xanthosine 5'-phosphate + NADH + H+ (R01130, EC 1.1.1.205). Catalysed by IMP dehydrogenase: guaB (EE896_05120).
2) Xanthosine 5'-phosphate => GMP. ATP + Xanthosine 5'-phosphate + Ammonia <=> AMP + Diphosphate + GMP (R01230, EC 6.3.5.2). Catalysed by GMP synthase (glutamine-hydrolysing): guaA (EE896_05125), EE896_11560. Alternatively: ATP + Xanthosine 5'-phosphate + L-Glutamine + H2O <=> AMP + Diphosphate + GMP + L-Glutamate (R01231, EC 6.3.5.2). Catalysed by GMP synthase (glutamine-hydrolysing): guaA, EE896_11560.
3) GMP <=> GDP. ATP + GMP <=> ADP + GDP (R00332, EC 2.7.4.8). Catalysed by guanylate kinase: EE896_00520.
4) GDP <=> GTP. ATP + GDP <=> ADP + GTP (R00330, EC 2.7.4.6). Catalysed by nucleoside-diphosphate kinase: EE896_05050.

Adenine ribonucleotide biosynthesis, IMP => ADP,ATP (module M00049, complete in this genome)
1) IMP => N6-(1,2-Dicarboxyethyl)-AMP. GTP + IMP + L-Aspartate <=> GDP + Orthophosphate + N6-(1,2-Dicarboxyethyl)-AMP (R01135, EC 6.3.4.4). Catalysed by adenylosuccinate synthase: EE896_02615.
2) N6-(1,2-Dicarboxyethyl)-AMP => AMP. N6-(1,2-Dicarboxyethyl)-AMP <=> Fumarate + AMP (R01083, EC 4.3.2.2). Catalysed by adenylosuccinate lyase: purB.
3) AMP <=> ADP. ATP + AMP <=> 2 ADP (R00127, EC 2.7.4.3). Catalysed by adenylate kinase: EE896_14505.
4) ADP <=> ATP. ATP + NDP <=> ADP + Nucleoside triphosphate (R00331, EC 2.7.4.6). Catalysed by nucleoside-diphosphate kinase: EE896_05050.

Deoxyribonucleotide biosynthesis, ADP/GDP/CDP/UDP => dATP/dGTP/dCTP/dUTP (module M00053, complete in this genome)
1) ADP => dADP. dADP + Thioredoxin disulfide + H2O <=> Thioredoxin + ADP (R02017, EC 1.17.4.1). Catalysed by ribonucleoside-diphosphate reductase alpha chain: nrdA (EE896_06270), nrdE (EE896_04620); ribonucleoside-diphosphate reductase beta chain: nrdB (EE896_06265), nrdF (EE896_04615).
2) dADP <=> dATP. ATP + dADP <=> ADP + dATP (R01137, EC 2.7.4.6). Catalysed by nucleoside-diphosphate kinase: EE896_05050.
3) New starting compound: GDP => dGDP. dGDP + Thioredoxin disulfide + H2O <=> GDP + Thioredoxin (R02019, EC 1.17.4.1). Catalysed by ribonucleoside-diphosphate reductase alpha chain: nrdA, nrdE; ribonucleoside-diphosphate reductase beta chain: nrdB, nrdF.
4) dGDP <=> dGTP. ATP + dGDP <=> ADP + dGTP (R01857, EC 2.7.4.6). Catalysed by nucleoside-diphosphate kinase: EE896_05050.
5) New starting compound: CDP => dCDP. dCDP + Thioredoxin disulfide + H2O <=> Thioredoxin + CDP (R02024, EC 1.17.4.1). Catalysed by ribonucleoside-diphosphate reductase alpha chain: nrdA, nrdE; ribonucleoside-diphosphate reductase beta chain: nrdB, nrdF.
6) dCDP => dCTP. ATP + dCDP <=> ADP + dCTP (R02326, EC 2.7.4.6). Catalysed by nucleoside-diphosphate kinase: EE896_05050.
7) New starting compound: UDP => dUDP. dUDP + Thioredoxin disulfide + H2O <=> Thioredoxin + UDP (R02018, EC 1.17.4.1). Catalysed by ribonucleoside-diphosphate reductase alpha chain: nrdA, nrdE; ribonucleoside-diphosphate reductase beta chain: nrdB, nrdF.
8) dUDP => dUTP. ATP + dUDP <=> ADP + dUTP (R02331, EC 2.7.4.6). Catalysed by nucleoside-diphosphate kinase: EE896_05050.

Guanine ribonucleotide degradation, GMP => Urate (module M00959, complete in this genome)
1) GMP => Guanosine. GMP + H2O <=> Guanosine + Orthophosphate (R01227, EC 3.1.3.5, 3.1.3.-). Catalysed by 5'-nucleotidase: EE896_13955; 5'/3'-nucleotidase: surE; 5'-nucleotidase / UDP-sugar diphosphatase: ushA; GMP/IMP 5'-nucleotidase: EE896_01850.
2) Guanosine <=> Guanine. Guanosine + Orthophosphate <=> Guanine + alpha-D-Ribose 1-phosphate (R02147, EC 2.4.2.1). Catalysed by purine-nucleoside phosphorylase: deoD; purine-nucleoside/S-methyl-5'-thioadenosine phosphorylase / adenosine deaminase: EE896_02965, pgeF; purine/pyrimidine-nucleoside phosphorylase: ppnP.
3) Guanine => Xanthine. Guanine + H2O <=> Xanthine + Ammonia (R01676, EC 3.5.4.3). Catalysed by guanine deaminase: guaD (EE896_09510).
4) Xanthine => Urate. Reaction R02103 (EE896_19185, EE896_19190, xdhA, xdhB, EE896_19195), as in step 7 of module M00958.

Purine degradation, xanthine => urea (module M00546, partly present)
1) Xanthine => Urate. Reaction R02103 (EE896_19185, EE896_19190, xdhA, xdhB, EE896_19195), as in step 7 of module M00958.
2) Urate => 5-Hydroxyisourate. Urate + NADH + H+ + Oxygen <=> 5-Hydroxyisourate + NAD+ + H2O (R09514, EC 1.14.13.113). Catalysed by FAD-dependent urate hydroxylase: hpxO (EE896_09535), EE896_19960; FAD-dependent urate hydroxylase: EE896_21225.
3) 5-Hydroxyisourate => 5-Hydroxy-2-oxo-4-ureido-2,5-dihydro-1H-imidazole-5-carboxylate. 5-Hydroxyisourate + H2O <=> 5-Hydroxy-2-oxo-4-ureido-2,5-dihydro-1H-imidazole-5-carboxylate (R06601, EC 3.5.2.17). Catalysed by 5-hydroxyisourate hydrolase: uraH (EE896_09645), uraH (EE896_15285).
4) 5-Hydroxy-2-oxo-4-ureido-2,5-dihydro-1H-imidazole-5-carboxylate => (S)-Allantoin. 5-Hydroxy-2-oxo-4-ureido-2,5-dihydro-1H-imidazole-5-carboxylate <=> (S)-Allantoin + CO2 (R06604, EC 4.1.1.97). Catalysed by 2-oxo-4-hydroxy-4-carboxy-5-ureidoimidazoline decarboxylase: uraD (EE896_15290).
5) (S)-Allantoin <=> Allantoate. (S)-Allantoin + H2O <=> Allantoate (R02425, EC 3.5.2.5). Catalysed by allantoinase: puuE (EE896_15350).
6) Allantoate <=> Urea. Reaction R02422. No gene is listed for this step.

Further reactions
D-Ribose 5-phosphate => 5-Phospho-alpha-D-ribose 1-diphosphate. ATP + D-Ribose 5-phosphate <=> AMP + 5-Phospho-alpha-D-ribose 1-diphosphate (R01049, EC 2.7.6.1). Catalysed by ribose-phosphate pyrophosphokinase: prs (EE896_11015).
1-(5'-Phosphoribosyl)-5-amino-4-imidazolecarboxamide <=> 5-Amino-4-imidazolecarboxyamide. 1-(5'-Phosphoribosyl)-5-amino-4-imidazolecarboxamide + Diphosphate <=> 5-Amino-4-imidazolecarboxyamide + 5-Phospho-alpha-D-ribose 1-diphosphate (R04378, EC 2.4.2.7). Catalysed by adenine phosphoribosyltransferase: EE896_14540.
AMP => Adenine. AMP + H2O <=> Adenine + D-Ribose 5-phosphate (R00182, EC 3.2.2.4). Catalysed by AMP nucleosidase: EE896_07565; pyrimidine/purine-5'-nucleotide nucleosidase: EE896_04130.
Hypoxanthine => IMP. IMP + Diphosphate <=> Hypoxanthine + 5-Phospho-alpha-D-ribose 1-diphosphate (R01132, EC 2.4.2.8). Catalysed by hypoxanthine phosphoribosyltransferase: EE896_15740.
Adenine <=> Deoxyadenosine. Deoxyadenosine + Orthophosphate <=> Adenine + 2-Deoxy-D-ribose 1-phosphate (R02557, EC 2.4.2.1). Catalysed by purine-nucleoside phosphorylase: deoD.
dAMP <=> dADP. ATP + dAMP <=> ADP + dADP (R01547, EC 2.7.4.3). Catalysed by adenylate kinase: EE896_14505.
dAMP <=> Deoxyadenosine. dAMP + H2O <=> Deoxyadenosine + Orthophosphate (R02088, EC 3.1.3.5, 3.1.3.89). Catalysed by 5'-nucleotidase: EE896_13955; 5'/3'-nucleotidase: surE; 5'-deoxynucleotidase: EE896_06160; 5'-nucleotidase / UDP-sugar diphosphatase: ushA.
Deoxyadenosine => Deoxyinosine. Deoxyadenosine + H2O <=> Deoxyinosine + Ammonia (R02556, EC 3.5.4.4). Catalysed by adenosine deaminase: EE896_10070.
Deoxyinosine <=> Hypoxanthine. Deoxyinosine + Orthophosphate <=> Hypoxanthine + 2-Deoxy-D-ribose 1-phosphate (R02748, EC 2.4.2.1). Catalysed by purine-nucleoside phosphorylase: deoD.
AMP <=> Adenine. AMP + Diphosphate <=> Adenine + 5-Phospho-alpha-D-ribose 1-diphosphate (R00190, EC 2.4.2.7). Catalysed by adenine phosphoribosyltransferase: EE896_14540.
Inosine <=> IMP. ATP + Inosine <=> ADP + IMP (R01131, EC 2.7.1.73). Catalysed by inosine kinase: EE896_14495.
Adenosine <=> Adenine. Adenosine + Orthophosphate <=> Adenine + alpha-D-Ribose 1-phosphate (R01561, EC 2.4.2.1). Catalysed by purine-nucleoside phosphorylase: deoD; purine-nucleoside/S-methyl-5'-thioadenosine phosphorylase / adenosine deaminase: EE896_02965, pgeF; purine/pyrimidine-nucleoside phosphorylase: ppnP.
Xanthine => Xanthosine 5'-phosphate. Xanthosine 5'-phosphate + Diphosphate <=> Xanthine + 5-Phospho-alpha-D-ribose 1-diphosphate (R02142, EC 2.4.2.22, 2.4.2.8). Catalysed by hypoxanthine phosphoribosyltransferase: EE896_15740; xanthine phosphoribosyltransferase: EE896_15190.
Xanthosine 5'-phosphate => Xanthosine. Xanthosine 5'-phosphate + H2O <=> Xanthosine + Orthophosphate (R02719, EC 3.1.3.5). Catalysed by 5'-nucleotidase: EE896_13955; 5'/3'-nucleotidase: surE; 5'-nucleotidase / UDP-sugar diphosphatase: ushA.
Xanthosine <=> Xanthine. Xanthosine + Orthophosphate <=> Xanthine + alpha-D-Ribose 1-phosphate (R02297, EC 2.4.2.1). Catalysed by purine-nucleoside phosphorylase: deoD; purine/pyrimidine-nucleoside phosphorylase: ppnP.
(S)-Allantoin <=> (R)(-)-Allantoin (R03925, EC 5.1.99.3). Catalysed by allantoin racemase: hpxA (EE896_15355).
Allantoate => (S)-Ureidoglycine. Allantoate + H2O <=> (S)-Ureidoglycine + Ammonia + CO2 (R02423, EC 3.5.3.9). Catalysed by allantoate deiminase: hpxK (EE896_15295).
Oxalureate => Oxamate + Carbamoyl phosphate. Carbamoyl phosphate + Oxamate <=> Orthophosphate + Oxalureate (R02937, EC 2.1.3.5). Catalysed by oxamate carbamoyltransferase: EE896_15340.
Oxamate => Oxalate + Ammonia. Oxamate + H2O <=> Oxalate + Ammonia (R11617, EC 3.5.1.126). Catalysed by oxamate amidohydrolase: EE896_15330.
(S)-Ureidoglycine => Glycine + Oxalureate. (S)-Ureidoglycine + Glyoxylate <=> Glycine + Oxalureate (R10908, EC 2.6.1.112). Catalysed by (S)-ureidoglycine---glyoxylate transaminase: EE896_15300.
P1,P4-Bis(5'-adenosyl)tetraphosphate => ADP. P1,P4-Bis(5'-adenosyl)tetraphosphate + H2O <=> 2 ADP (R00125, EC 3.6.1.41). Catalysed by bis(5'-nucleosyl)-tetraphosphatase (symmetrical): apaH (EE896_16140).
ATP => AMP. ATP + H2O <=> AMP + Diphosphate (R00087, EC 3.6.1.9). Catalysed by nucleoside triphosphate diphosphatase: mazG (EE896_04210).
ATP => 3',5'-Cyclic AMP. ATP <=> 3',5'-Cyclic AMP + Diphosphate (R00089, EC 4.6.1.1). Catalysed by adenylate cyclase, class 1: EE896_18300.
3',5'-Cyclic AMP => AMP. 3',5'-Cyclic AMP + H2O <=> AMP (R00191, EC 3.1.4.53). Catalysed by 3',5'-cyclic-AMP phosphodiesterase: cpdA (EE896_03240), EE896_20065, EE896_05265.
ATP => dATP. ATP + Formate <=> dATP + CO2 + H2O (R11634, EC 1.1.98.6). Catalysed by ribonucleoside-triphosphate reductase (formate): nrdD (EE896_16920).
GMP => IMP. IMP + Ammonia + NADP+ <=> GMP + NADPH + H+ (R01134, EC 1.7.1.7). Catalysed by GMP reductase: EE896_15910.
GMP <=> Guanosine. ATP + Guanosine <=> ADP + GMP (R01228, EC 2.7.1.73). Catalysed by inosine kinase: EE896_14495.
Guanine => GMP. GMP + Diphosphate <=> Guanine + 5-Phospho-alpha-D-ribose 1-diphosphate (R01229, EC 2.4.2.22, 2.4.2.8). Catalysed by hypoxanthine phosphoribosyltransferase: EE896_15740; xanthine phosphoribosyltransferase: EE896_15190.
dGTP => dGMP. dGTP + H2O <=> dGMP + Diphosphate (R01855, EC 3.6.1.-). Catalysed by XTP/dITP diphosphohydrolase: EE896_21055, EE896_03675.
dGMP <=> Deoxyguanosine. dGMP + H2O <=> Deoxyguanosine + Orthophosphate (R01968, EC 3.1.3.5, 3.1.3.89). Catalysed by 5'-nucleotidase: EE896_13955; 5'/3'-nucleotidase: surE; 5'-deoxynucleotidase: EE896_06160; 5'-nucleotidase / UDP-sugar diphosphatase: ushA.
dGMP <=> dGDP. ATP + dGMP <=> ADP + dGDP (R02090, EC 2.7.4.8). Catalysed by guanylate kinase: EE896_00520.
N6-Succino-2-amino-2'-deoxyadenylate => dZMP. N6-Succino-2-amino-2'-deoxyadenylate <=> dZMP + Fumarate (R12851, EC 4.3.2.2). Catalysed by adenylosuccinate lyase: purB.
dZMP => dZDP. dZMP + ATP <=> dZDP + ADP (R12852, EC 2.7.4.8). Catalysed by guanylate kinase: EE896_00520.
dZDP => dZTP. dZDP + ATP <=> dZTP + ADP (R12853, EC 2.7.4.6). Catalysed by nucleoside-diphosphate kinase: EE896_05050.
Deoxyguanosine <=> Guanine. Deoxyguanosine + Orthophosphate <=> Guanine + 2-Deoxy-D-ribose 1-phosphate (R01969, EC 2.4.2.1). Catalysed by purine-nucleoside phosphorylase: deoD.
dGTP => Deoxyguanosine. dGTP + H2O <=> Deoxyguanosine + Triphosphate (R01856, EC 3.1.5.1). Catalysed by dGTPase: EE896_15615.
GTP => GMP. GTP + H2O <=> GMP + Diphosphate (R00426, EC 3.6.1.9). Catalysed by nucleoside triphosphate diphosphatase: mazG.
GTP => Guanosine 3'-diphosphate 5'-triphosphate. ATP + GTP <=> AMP + Guanosine 3'-diphosphate 5'-triphosphate (R00429, EC 2.7.6.5). Catalysed by GTP pyrophosphokinase: relA (EE896_04205); GTP diphosphokinase / guanosine-3',5'-bis(diphosphate) 3'-diphosphatase: spoT (EE896_00510).
Guanosine 3'-diphosphate 5'-triphosphate <=> Guanosine 3',5'-bis(diphosphate). Guanosine 3'-diphosphate 5'-triphosphate + H2O <=> Guanosine 3',5'-bis(diphosphate) + Orthophosphate (R03409, EC 3.6.1.11, 3.6.1.40). Catalysed by exopolyphosphatase / guanosine-5'-triphosphate,3'-diphosphate pyrophosphatase: ppx (EE896_05170), EE896_11720, gppA (EE896_18420).
Guanosine 3',5'-bis(diphosphate) <=> GDP. Guanosine 3',5'-bis(diphosphate) + H2O <=> GDP + Diphosphate (R00336, EC 3.1.7.2). Catalysed by GTP diphosphokinase / guanosine-3',5'-bis(diphosphate) 3'-diphosphatase: spoT.
GTP => 3',5'-Cyclic GMP. GTP <=> 3',5'-Cyclic GMP + Diphosphate (R00434, EC 4.6.1.1). Catalysed by adenylate cyclase, class 1: EE896_18300.
GTP => dGTP. GTP + Formate <=> dGTP + CO2 + H2O (R11633, EC 1.1.98.6). Catalysed by ribonucleoside-triphosphate reductase (formate): nrdD.
ITP => IDP. ITP + H2O <=> IDP + Orthophosphate (R00719, EC 3.6.1.73). Catalysed by inosine/xanthosine triphosphatase: yjjX (EE896_16295).
IDP <=> ITP. ATP + IDP <=> ADP + ITP (R00722, EC 2.7.4.6). Catalysed by nucleoside-diphosphate kinase: EE896_05050.
ITP => IMP. ITP + H2O <=> IMP + Diphosphate (R00720, EC 3.6.1.66). Catalysed by XTP/dITP diphosphohydrolase: EE896_21055, EE896_03675; nucleoside triphosphate diphosphatase: mazG.
ADP-ribose => D-Ribose 5-phosphate. ADP-ribose + H2O <=> AMP + D-Ribose 5-phosphate (R01054, EC 3.6.1.13, 3.6.1.-). Catalysed by ADP-ribose diphosphatase: EE896_03230; ADP compounds hydrolase: nudE (EE896_01860).
alpha-D-Ribose 1-phosphate <=> D-Ribose 5-phosphate (R01057, EC 5.4.2.7). Catalysed by phosphopentomutase: deoB (EE896_03500).
XTP => Xanthosine 5'-phosphate. XTP + H2O <=> Xanthosine 5'-phosphate + Diphosphate (R02720, EC 3.6.1.66). Catalysed by XTP/dITP diphosphohydrolase: EE896_21055, EE896_03675.
dIDP <=> dITP. ATP + dIDP <=> ADP + dITP (R03530, EC 2.7.4.6). Catalysed by nucleoside-diphosphate kinase: EE896_05050.
dITP => 2'-Deoxyinosine 5'-phosphate. dITP + H2O <=> 2'-Deoxyinosine 5'-phosphate + Diphosphate (R03531, EC 3.6.1.66). Catalysed by XTP/dITP diphosphohydrolase: EE896_21055, EE896_03675.
2',3'-Cyclic AMP => 3'-AMP. 2',3'-Cyclic AMP + H2O <=> 3'-AMP (R03537, EC 3.1.4.16). Catalysed by 2',3'-cyclic-nucleotide 2'-phosphodiesterase / 3'-nucleotidase: EE896_02690.
3'-AMP => Adenosine. 3'-AMP + H2O <=> Adenosine + Orthophosphate (R01562, EC 3.1.3.6). Catalysed by 2',3'-cyclic-nucleotide 2'-phosphodiesterase / 3'-nucleotidase: EE896_02690; 5'/3'-nucleotidase: surE.
2',3'-Cyclic GMP => Guanosine 3'-phosphate. 2',3'-Cyclic GMP + H2O <=> Guanosine 3'-phosphate (R05135, EC 3.1.4.16). Catalysed by 2',3'-cyclic-nucleotide 2'-phosphodiesterase / 3'-nucleotidase: EE896_02690.
Guanosine 3'-phosphate => Guanosine. Guanosine 3'-phosphate + H2O <=> Guanosine + Orthophosphate (R02148, EC 3.1.3.6). Catalysed by 2',3'-cyclic-nucleotide 2'-phosphodiesterase / 3'-nucleotidase: EE896_02690; 5'/3'-nucleotidase: surE.
Sulfate => Adenylyl sulfate. ATP + Sulfate <=> Diphosphate + Adenylyl sulfate (R00529, EC 2.7.7.4). Catalysed by sulfate adenylyltransferase subunit 1: cysN (EE896_04270); sulfate adenylyltransferase subunit 2: cysD (EE896_04265).
Adenylyl sulfate => 3'-Phosphoadenylyl sulfate. ATP + Adenylyl sulfate <=> ADP + 3'-Phosphoadenylyl sulfate (R00509, EC 2.7.1.25). Catalysed by adenylylsulfate kinase: cysC (EE896_04275).

Other genes on the map
EE896_05820: guanylate cyclase [K27604; EC 4.6.1.6]

Modules complete in this genome
De novo purine biosynthesis, PRPP + glutamine => IMP (M00048)
Adenine ribonucleotide biosynthesis, IMP => ADP,ATP (M00049)
Guanine ribonucleotide biosynthesis, IMP => GDP,GTP (M00050)
Deoxyribonucleotide biosynthesis, ADP/GDP/CDP/UDP => dATP/dGTP/dCTP/dUTP (M00053)
PRPP biosynthesis, ribose-5P => PRPP (M00005)
Guanine ribonucleotide degradation, GMP => Urate (M00959)
Adenine ribonucleotide degradation, AMP => Urate (M00958)
